L-homocysteine biosynthesis in Subtercola boreus

Class: Amino-acid biosynthesis. Proteins placed by automatic annotation (unreviewed entries).

Sub-pathway: L-homocysteine from S-adenosyl-L-homocysteine
Step 1 of 1: adenosylhomocysteinase (EC 3.13.2.1). Genes: ahcY (B7R54_03870, A0A3E0VEU3)
  S-adenosyl-L-homocysteine + H2O = L-homocysteine + adenosine [RHEA:21708]
